IMP biosynthesis via salvage pathway in Streptomyces bathyalis

Class: Purine metabolism. Proteins placed by automatic annotation (unreviewed entries).

Sub-pathway: IMP from hypoxanthine
Step 1 of 1: hypoxanthine phosphoribosyltransferase (EC 2.4.2.8). Genes: hpt (G4Z16_13520, A0A7T1TCW7)
  GMP + diphosphate = guanine + 5-phospho-alpha-D-ribose 1-diphosphate [RHEA:25424]
  IMP + diphosphate = hypoxanthine + 5-phospho-alpha-D-ribose 1-diphosphate [RHEA:17973]
